Organism: Mus musculus (translated from human by orthology)
Evidence: text mining, prediction, high-throughput screens or automatic expansion of pathway diagrams; not curated as such by hand

Text-mined or predicted regulation:
- Transcription factors without a cited paper, each regulates transcription of [this gene product]: Ctcf, Egr1, Gata2, Tfap2c [PAZAR, DoRothEA confidence D]; Foxa1 [ARACNe-GTEx, PAZAR, DoRothEA confidence D]

Target: Tdrd5
Identifier: Q5VCS6
Protein name: Tudor domain-containing protein 5